Organism: Schizophyllum amplum. Proteins placed by automatic annotation (unreviewed entries).

Other members. Genes: BD626DRAFT_571515 (A0A550C7P7)

Pathway: glycerol degradation via glycerol kinase pathway (polyol metabolism) in Schizophyllum amplum.
